Tricarboxylic acid cycle in Lacibacter sediminis

Class: Carbohydrate metabolism. Proteins placed by automatic annotation (unreviewed entries).

Sub-pathway: (S)-malate from fumarate
Step 1 of 1: fumarate hydratase (EC 4.2.1.2). Genes: fumC (H4075_02765, A0A7G5XI35)
  (S)-malate = fumarate + H2O [RHEA:12460]

Sub-pathway: isocitrate from oxaloacetate
Step 2 of 2: aconitate hydratase (EC 4.2.1.3). Genes: H4075_04220 (A0A7G5XIW1)
  citrate = D-threo-isocitrate [RHEA:10336]

Sub-pathway: succinate from succinyl-CoA (ligase route)
Step 1 of 1: succinate--CoA ligase (ADP-forming) (EC 6.2.1.5); succinate--CoA ligase (GDP-forming) (EC 6.2.1.4). Genes: sucC (H4075_16205, A0A7G5XDQ9), sucD (H4075_03650, A0A7G5XIK7)
  succinate + ATP + CoA = succinyl-CoA + ADP + phosphate [RHEA:17661]
  GTP + succinate + CoA = succinyl-CoA + GDP + phosphate [RHEA:22120]

Not placed at a step:
Other members. Genes: H4075_16275 (A0A7G5XDS3)
